EMBL GEMs Corynebacterium falsenii DSM 44353 BL 8171: Pyruvate metabolism
Organism: Corynebacterium falsenii DSM 44353 BL 8171
6 reactions and 6 genes.
The model file names no subsystems; reactions are grouped by the subsystem or pathway that their identifiers have in BiGG, VMH, KEGG or MetaCyc, so a group may be only a fragment of its pathway.

1. Acetate kinase, EC 2.7.2.15
   Acetate + ATP ⇌ Acetyl phosphate + ADP  (cytosol)
   Genes: purT or LA343_RS03520

2. Phosphotransacetylase, EC 2.3.1.8
   Acetyl-CoA + Phosphate ⇌ Acetyl phosphate + CoA  (cytosol)
   Genes: WP_081737256.1

3. (S)-Malate:(acceptor) oxidoreductase, EC 1.1.5.4
   FAD + L-Malate → FADH2 + Oxaloacetate  (cytosol)
   Genes: mqo

4. D-Lactaldehyde NAD+ oxidoreductase (glutathione-formylating)
   Reduced glutathione + D-Lactaldehyde + NAD+ ⇌ H+ + (R)-S-Lactoylglutathione + NADH  (cytosol)

5. Pyruvate decarboxylase, EC 4.1.1.1
   H+ + Pyruvate → Acetaldehyde + CO2  (cytosol)
   Genes: LA343_RS10605

6. Succinyl-CoA:acetate CoA transferase, EC 2.8.3.18
   Acetate + Succinyl-CoA ⇌ Acetyl-CoA + Succinate  (cytosol)
   Genes: LA343_RS04260